# Exopolysaccharide biosynthesis - Methylomarinum roseum
KEGG pathway mech00543
Organism: Methylomarinum roseum (Prokaryotes > Bacteria > other Gammaproteobacteria > Methylomarinum)
Projected from a reference pathway through KEGG orthologs, so not all of it need apply to this organism.
Class: Metabolism > Glycan biosynthesis and metabolism

Extracellular polysaccharides or exopolysaccharides (EPS) are diverse macromolecules synthesized by microorganisms and secreted into the surrounding environment. Major parts of biofilms for bacterial communities are formed by exopolysaccharides, such as colonic acid, alginate, Psl polysaccharide, poly-N-acetyl-glucosamine and vibrio polysaccharide. Other examples of EPSs include amylovoran and stewartan in plant-pathogenic bacteria, as well as industrially used xanthan.

## Genes
Q9L42_010920: MBOAT family protein [K19294]
pgaC (Q9L42_000795): (GenBank) poly-beta-1,6-N-acetyl-D-glucosamine synthase [K11936; EC 2.4.1.-]
pgaD (Q9L42_000790): (GenBank) poly-beta-1,6-N-acetyl-D-glucosamine biosynthesis protein PgaD [K11937]
epsC (Q9L42_013550): (GenBank) serine O-acetyltransferase EpsC [K00640; EC 2.3.1.30]
cysE (Q9L42_019995): (GenBank) serine O-acetyltransferase [K00640; EC 2.3.1.30]
